Terpenoid backbone biosynthesis - Nonlabens tegetincola
KEGG pathway nsd00900
Organism: Nonlabens tegetincola (Prokaryotes > Bacteria > Bacteroidota > Nonlabens)
Derived from the reference map by orthology, which does not show that the pathway is active here.
Only part of this genome's gene assignments is listed here.
Class: Metabolism > Metabolism of terpenoids and polyketides

C10-C20 isoprenoid biosynthesis, bacteria (module M00364, partly present)
1. Dimethylallyl diphosphate + Isopentenyl diphosphate => Geranyl diphosphate. Dimethylallyl diphosphate + Isopentenyl diphosphate <=> Diphosphate + Geranyl diphosphate (R01658, EC 2.5.1.1). Catalysed by geranylgeranyl diphosphate synthase, type II: BST91_12590.
2. Geranyl diphosphate + Isopentenyl diphosphate => trans,trans-Farnesyl diphosphate. Geranyl diphosphate + Isopentenyl diphosphate <=> Diphosphate + trans,trans-Farnesyl diphosphate (R02003, EC 2.5.1.10). Catalysed by geranylgeranyl diphosphate synthase, type II: BST91_12590.
3. trans,trans-Farnesyl diphosphate + Isopentenyl diphosphate => Geranylgeranyl diphosphate. trans,trans-Farnesyl diphosphate + Isopentenyl diphosphate <=> Diphosphate + Geranylgeranyl diphosphate (R02061, EC 2.5.1.29). Catalysed by geranylgeranyl diphosphate synthase, type II: BST91_12590.

Further reactions
Acetyl-CoA <=> Acetoacetyl-CoA. 2 Acetyl-CoA <=> CoA + Acetoacetyl-CoA (R00238, EC 2.3.1.9). Catalysed by acetyl-CoA C-acetyltransferase: BST91_06330.
D-Glyceraldehyde 3-phosphate + Pyruvate <=> 1-Deoxy-D-xylulose 5-phosphate. Pyruvate + D-Glyceraldehyde 3-phosphate <=> 1-Deoxy-D-xylulose 5-phosphate + CO2 (R05636, EC 2.2.1.7). Catalysed by 1-deoxy-D-xylulose-5-phosphate synthase: BST91_12540.
trans,trans-Farnesyl diphosphate => di-trans,poly-cis-Undecaprenyl diphosphate. trans,trans-Farnesyl diphosphate + 8 Isopentenyl diphosphate <=> di-trans,poly-cis-Undecaprenyl diphosphate + 8 Diphosphate (R06447, EC 2.5.1.31). Catalysed by undecaprenyl diphosphate synthase: BST91_10260.
